Photosystem I in Planktothrix agardhii No.976

Genome GCF_904830935.1 (Cyanobacteriota); 17 of 17 orthologous groups present.

- PsaA, Photosystem I reaction center subunit A1, PsaA (COG5701): NMG88_RS15060 (WP_026787738.1, 751 aa)
- PsaB, Photosystem I reaction center subunit A2, PsaB (COG5702): NMG88_RS15065 (WP_042154357.1, 742 aa)
- PsaC, Photosystem I reaction center iron-sulfur center subunit VII, PsaC (COG5703): NMG88_RS18430 (WP_026785716.1, 81 aa)
- PsaD, Photosystem I reaction center subunit II, PsaD (COG5704): NMG88_RS12120 (WP_026795097.1, 142 aa)
- PsaE, Photosystem I reaction center subunit IV, PsaE (COG5705): NMG88_RS12410 (WP_026788198.1, 77 aa)
- PsaF, Photosystem I reaction center subunit III, PsaF (COG5706): NMG88_RS19100 (WP_042157871.1, 163 aa)
- PsaI, Photosystem I reaction center subunit VIII, PsaI (COG5707): NMG88_RS13005 (WP_026787896.1, 38 aa)
- PsaJ, Photosystem I reaction center subunit IX, PsaJ (COG5708): NMG88_RS19095 (WP_254035705.1, 42 aa)
- PsaK, Photosystem I reaction center subunit X, PsaK (COG5709): NMG88_RS00960 (WP_026793613.1, 93 aa), NMG88_RS03370 (WP_227351452.1, 85 aa)
- PsaL, Photosystem I reaction center subunit XI, PsaL (COG5710): NMG88_RS13000 (WP_026787895.1, 157 aa)
- PsaM, Photosystem I reaction center subunit XII, PsaM (COG5711): NMG88_RS11690 (WP_026788242.1, 31 aa)
- Ycf4, Photosystem I assembly protein Ycf4 (COG5712): NMG88_RS02355 (WP_042151486.1, 188 aa)
- Ycf3, Photosystem I assembly protein Ycf3, contains TPR repeats (COG5713): NMG88_RS09925 (WP_254035385.1, 838 aa), NMG88_RS11355 (WP_042155232.1, 173 aa)
- Ycf37, Photosystem I assembly protein Ycf37, contains TPR repeats (COG5714): NMG88_RS00075 (WP_254034972.1, 862 aa), NMG88_RS01305 (WP_052338683.1, 467 aa), NMG88_RS07455 (WP_254035269.1, 731 aa), NMG88_RS11415 (WP_042155216.1, 141 aa), NMG88_RS11475 (WP_026788365.1, 180 aa), NMG88_RS15590 (WP_227365589.1, 209 aa), NMG88_RS17335 (WP_254030223.1, 629 aa)
- Ycf33, Photosystem I auxiliary component Ycf33, involved in cyclic electron transport (COG5715): NMG88_RS01845 (WP_026787086.1, 67 aa)
- LHCA5, Photosystem I light harvesting complex protein, LHCA5/LHCA6/HLI5/Ycf17 family (COG5743): NMG88_RS10960 (WP_193869469.1, 71 aa), NMG88_RS13675 (WP_026788010.1, 56 aa), NMG88_RS13685 (WP_254033925.1, 47 aa), NMG88_RS18055 (WP_042153648.1, 387 aa), NMG88_RS20540 (WP_026786275.1, 59 aa)
- PsaX, Photosystem I protein PsaX (COG5745): NMG88_RS15350 (WP_071782595.1, 38 aa)
